Amino acids and related molecules in Devosia soli GH2 10
Subsystem of EMBL GEMs Devosia soli GH2 10, a genome-scale metabolic model of Devosia soli GH2 10. It holds 6 reactions and 4 genes.
The model file names no subsystems; reactions are grouped by the subsystem or pathway that their identifiers have in BiGG, VMH, KEGG or MetaCyc, so a group may be only a fragment of its pathway.

- N2-Acetyl-L-ornithine + H2O -> Acetate + L Ornithine in the cytosol. Acetylornithine deacetylase (EC 3.5.1.14, 3.5.1.16), no gene assigned.
- Carbamoyl phosphate + L Ornithine <-> L-Citrulline + H+ + Phosphate in the cytosol. Ornithine carbamoyltransferase (EC 2.1.3.3), encoded by WP_046143660.1.
- L-Arginine + H2O -> Urea + L Ornithine in the cytosol. Arginase (EC 3.5.3.1), encoded by WP_046143605.1.
- (R)-2,3-Dihydroxy-3-methylpentanoate -> H2O + R 2 Oxo 3 methylpentanoate in the cytosol. Dihydroxy acid dehydratase  2 3 dihydroxy 3 methylpentanoate, encoded by WP_046144615.1.
- H2O + L-Isoleucine + NAD+ <-> H+ + NADH + Ammonium + R 2 Oxo 3 methylpentanoate in the cytosol. Isoleucine dehydrogenase (EC 1.4.1.20, 1.4.1.9), no gene assigned.
- L-Glutamate + 3-(Imidazol-4-yl)-2-oxopropyl phosphate -> 2-Oxoglutarate + H+ + L-Histidinol phosphate in the cytosol. Histidinol phosphate transaminase (EC 2.6.1.9), encoded by WP_046143242.1.

Genes: WP_046143605.1, WP_046144615.1, WP_046143242.1, WP_046143660.1